Receptor: LLG3
Organism: Arabidopsis thaliana
Protein name: GPI-anchored protein LLG3

Ligands in cell-cell communication lists:
- AT5G05110: listed by PlantPhoneDB; from STRING
- RALF1 (Protein RALF-like 1): listed by PlantPhoneDB; from STRING